# Multi-process regulation > circadian clock system > evening element regulation > Evening Complex (EC) > component ELF3

Organism: Solanum lycopersicum
Source: MapMan bin assignment (MapMan store resource 539)

Genes assigned to this bin (4):
LOC101245619, LOC101267430, LOC101268174, Solyc06g062480

Identifier: 27.1.6.3.2
Parent bin: Multi-process regulation > circadian clock system > evening element regulation > Evening Complex (EC)
